Cysteine and methionine metabolism in Sphingopyxis sp. 113P3
Subsystem of KBase model GCF_001278035.1, a genome-scale metabolic model of Sphingopyxis sp. 113P3. It holds 17 reactions and 20 genes.
The model file names no subsystems; reactions are grouped by the subsystem or pathway that their identifiers have in BiGG, VMH, KEGG or MetaCyc, so a group may be only a fragment of its pathway.

- Acetyl-CoA + L-Serine → CoA + O-Acetyl-L-serine in the cytosol. acetyl-CoA:L-serine O-acetyltransferase (EC 2.3.1.30), encoded by LH20_RS07525. KEGG R00586.
- H2S + O-Acetyl-L-serine → Acetate + L-Cysteine in the cytosol. O3-acetyl-L-serine:hydrogen-sulfide 2-amino-2-carboxyethyltransferase (EC 2.5.1.47, 2.5.1.65), encoded by LH20_RS12230 and LH20_RS14290. KEGG R00897.
- L-Cysteine + O-Acetyl-L-homoserine ⇌ Acetate + H+ + Cystathionine in the cytosol. O-Acetyl-L-homoserine succinate-lyase (adding cysteine) (EC 2.5.1.48), encoded by LH20_RS02275. KEGG R03217.
- H2O + L-Cysteine → NH3 + Pyruvate + H+ + H2S in the cytosol. L-Cysteine hydrogen-sulfide-lyase (deaminating; pyruvate-forming) (EC 4.1.99.1, 4.4.1.1, 4.4.1.28), encoded by LH20_RS19605 and LH20_RS19410 and LH20_RS00595. KEGG R00782.
- H2S + O-Succinyl-L-homoserine → Succinate + Homocysteine in the cytosol. O4-succinyl-L-homoserine:hydrogen sulfide S-(3-amino-3-carboxypropyl)transferase (EC 2.5.1.-, 2.5.1.48), encoded by LH20_RS11455 and LH20_RS12010 and LH20_RS00515. KEGG R01288.
- Homocysteine + 5-Methyltetrahydropteroyltri-L-glutamate ⇌ L-Methionine + Tetrahydropteroyltri-L-glutamate in the cytosol. 5-Methyltetrahydropteroyltri-L-glutamate:L-homocysteine S-methyltransferase (EC 2.1.1.14), encoded by LH20_RS07150. KEGG R04405.
- H2O + ATP + L-Methionine → Phosphate + PPi + S-Adenosyl-L-methionine + H+ in the cytosol. ATP:L-methionine S-adenosyltransferase (EC 2.5.1.6), encoded by LH20_RS01320. KEGG R00177.
- H2O + L-Methionine + trdox ⇌ L-Methionine S-oxide + trdrd in the cytosol. L-methionine:oxidized-thioredoxin S-oxidoreductase (EC 1.8.4.13, 1.8.4.14), encoded by LH20_RS15965 and LH20_RS02135. KEGG R02025.
- H2S2O3 + O-Acetyl-L-homoserine + trdrd → Acetate + H+ + Sulfite + Homocysteine + trdox in the cytosol. O-acetyl-L-homoserine acetate-lyase (L-homocysteine forming), encoded by LH20_RS11455 and LH20_RS12010 and LH20_RS00515. KEGG R02026.
- Homocysteine + 5-Methyltetrahydrofolate ⇌ L-Methionine + Tetrahydrofolate in the cytosol. 5-Methyltetrahydrofolate:L-homocysteine S-methyltransferase (EC 2.1.1.13), encoded by LH20_RS15420 and LH20_RS15430. KEGG R00946.
- H2O + S-Adenosyl-homocysteine ⇌ Homocysteine + Adenosine in the cytosol. S-Adenosyl-L-homocysteine hydrolase (EC 3.3.1.1), encoded by LH20_RS16145. KEGG R00192.
- H2S + O-Acetyl-L-homoserine → Acetate + Homocysteine in the cytosol. O-acetyl-L-homoserine:hydrogen sulfide S-(3-amino-3-carboxypropyl)transferase (EC 2.5.1.49, 4.2.99.10), encoded by LH20_RS11455 and LH20_RS12010 and LH20_RS00515. KEGG R01287.
- H2O + 5-Methylthioadenosine ⇌ Adenine + 5-Methylthio-D-ribose in the cytosol. Methylthioadenosine methylthioribohydrolase (EC 3.2.2.16, 3.2.2.9), encoded by LH20_RS17160. KEGG R01401.
- H2O + S-Adenosyl-homocysteine ⇌ Adenine + S-Ribosylhomocysteine in the cytosol. S-Adenosyl-L-homocysteine homocysteinylribohydrolase (EC 3.2.2.9), encoded by LH20_RS17160. KEGG R00194.
- ATP + 5-Methylthio-D-ribose ⇌ ADP + H+ + methylthioribose-1-phosphate in the cytosol. ATP:S5-methyl-5-thio-D-ribose 1-phosphotransferase (EC 2.7.1.100), encoded by LH20_RS07085. KEGG R04143.
- H2O + O-Succinyl-L-homoserine → NH3 + Succinate + H+ + 2-Oxobutyrate in the cytosol. O-Succinyl-L-homoserine succinate-lyase (deaminating; 2-oxobutanoate-forming) (EC 2.5.1.48, 4.3.1.-), encoded by LH20_RS02275. KEGG R00999.
- Acetyl-CoA + L-Homoserine → CoA + O-Acetyl-L-homoserine in the cytosol. Acetyl-CoA:L-homoserine O-acetyltransferase (EC 2.3.1.31), encoded by LH20_RS20420. KEGG R01776.

Genes: LH20_RS07525, LH20_RS17160, LH20_RS12230, LH20_RS14290, LH20_RS11455, LH20_RS12010, LH20_RS00515, LH20_RS07150, LH20_RS19605, LH20_RS19410, LH20_RS00595, LH20_RS01320, LH20_RS02275, LH20_RS07085, LH20_RS15965, LH20_RS02135, LH20_RS20420, LH20_RS15420, LH20_RS15430, LH20_RS16145